EMBL GEMs Paracoccus aminovorans HPD 2: Pyruvate metabolism
Organism: Paracoccus aminovorans HPD 2
11 reactions and 10 genes.
The model file names no subsystems; reactions are grouped by the subsystem or pathway that their identifiers have in BiGG, VMH, KEGG or MetaCyc, so a group may be only a fragment of its pathway.

1. Acetate kinase (ACKr), EC 2.7.2.15
   Acetate + ATP <=> Acetyl phosphate + ADP  (cytosol)

2. Phosphotransacetylase (PTAr), EC 2.3.1.8
   Acetyl-CoA + Phosphate <=> Acetyl phosphate + Coenzyme A  (cytosol)
   Genes: WP_062560903.1

3. Acetyl-CoA synthetase (ACS), EC 6.2.1.1
   Acetate + ATP + Coenzyme A => Acetyl-CoA + AMP + Diphosphate  (cytosol)
   Genes: WP_062563175.1

4. Acetaldehyde dehydrogenase (acetylating) (ACALD), EC 1.2.1.10
   Acetaldehyde + Coenzyme A + Nicotinamide adenine dinucleotide <=> Acetyl-CoA + H+ + Nicotinamide adenine dinucleotide - reduced  (cytosol)
   Genes: WP_062563759.1

5. Acetaldehyde dehydrogenase (ADHEr)
   Acetyl-CoA + 2 H+ + 2 Nicotinamide adenine dinucleotide - reduced => Coenzyme A + Ethanol + 2 Nicotinamide adenine dinucleotide  (cytosol)
   Genes: WP_062563759.1

6. Alcohol dehydrogenase (ethanol) (ALCD2x), EC 1.1.1.71
   Ethanol + Nicotinamide adenine dinucleotide <=> Acetaldehyde + H+ + Nicotinamide adenine dinucleotide - reduced  (cytosol)
   Genes: WP_062561341.1 or WP_062561633.1 or WP_062561799.1 or WP_062563759.1

7. Alcohol dehydrogenase  reverse rxn  acetaldehyde   ethanol (ALCD2ir), EC 1.1.1.71
   Acetaldehyde + H+ + Nicotinamide adenine dinucleotide - reduced => Ethanol + Nicotinamide adenine dinucleotide  (cytosol)
   Genes: WP_062561341.1 or WP_062563759.1

8. Succinyl-CoA:acetate CoA transferase (SUCOAACTr), EC 2.8.3.18
   Acetate + Succinyl-CoA <=> Acetyl-CoA + Succinate  (cytosol)
   Genes: WP_062561124.1

9. D-Lactaldehyde NAD+ oxidoreductase (glutathione-formylating) (LALDO)
   Reduced glutathione + D-Lactaldehyde + Nicotinamide adenine dinucleotide <=> H+ + (R)-S-Lactoylglutathione + Nicotinamide adenine dinucleotide - reduced  (cytosol)
   Genes: WP_062560452.1 or WP_062561633.1

10. D-lactate dehydrogenase (LDH_D), EC 1.1.1.28
   D-Lactate + Nicotinamide adenine dinucleotide <=> H+ + Nicotinamide adenine dinucleotide - reduced + Pyruvate  (cytosol)
   Genes: WP_062562654.1

11. Oxaloacetate decarboxylase (OAADC), EC 4.1.1.3
   H+ + Oxaloacetate => CO2 + Pyruvate  (cytosol)
   Genes: WP_062560644.1